Organism: Aquilegia oxysepala
Source: MapMan bin assignment (PLAZA 5.0)

Genes assigned to this bin (2):
- Aqoxy1G03185
- Aqoxy4G00427

MapMan bin: Protein homeostasis > autophagy > phagophore expansion > ATG8-binding cargo receptor activities > cargo receptor protein (ATI3)
Identifier: 19.3.3.1.3
Parent bin: Protein homeostasis > autophagy > phagophore expansion > ATG8-binding cargo receptor activities
